Trehalose biosynthesis in Bordetella ansorpii

Class: Glycan biosynthesis. Proteins placed by automatic annotation (unreviewed entries).

Member: alpha,alpha-trehalose-phosphate synthase (UDP-forming) (EC 2.4.1.15). Genes: otsA (SAMEA3906486_00046, A0A157S4G5)
  D-glucose 6-phosphate + UDP-alpha-D-glucose = alpha,alpha-trehalose 6-phosphate + UDP + H(+) [RHEA:18889]
Member: trehalose-phosphatase (EC 3.1.3.12). Genes: otsB (SAMEA3906486_00047, A0A157S4D8)
  alpha,alpha-trehalose 6-phosphate + H2O = alpha,alpha-trehalose + phosphate [RHEA:23420]
